L-isoleucine biosynthesis in Streptococcus phocae

Class: Amino-acid biosynthesis. Proteins placed by automatic annotation (unreviewed entries).

Sub-pathway: L-isoleucine from 2-oxobutanoate
Step 4 of 4: branched-chain-amino-acid transaminase (EC 2.6.1.42). Genes: AKK44_01865 (A0A0P6SF23)
  L-leucine + 2-oxoglutarate = 4-methyl-2-oxopentanoate + L-glutamate [RHEA:18321]
  L-valine + 2-oxoglutarate = 3-methyl-2-oxobutanoate + L-glutamate [RHEA:24813]
  L-isoleucine + 2-oxoglutarate = (S)-3-methyl-2-oxopentanoate + L-glutamate [RHEA:24801]
